MapMan bin: Protein translocation > endoplasmic reticulum > co-translational insertion system > SRP (signal recognition particle) complex > component SRP72
Species: Davidia involucrata
Database: MapMan bin assignment (PLAZA 5.0)
Identifier: 23.3.1.1.2
Parent bin: Protein translocation > endoplasmic reticulum > co-translational insertion system > SRP (signal recognition particle) complex

Genes assigned to this bin (2):
- Dinv11003
- Dinv18168
